# Taurine and hypotaurine metabolism - Thioploca ingrica
KEGG pathway tig00430
Organism: Thioploca ingrica (Prokaryotes > Bacteria > other Gammaproteobacteria > Thioploca)
The steps and any description are KEGG's general ones. This genome's genes are matched to them by orthology.
Class: Metabolism > Metabolism of other amino acids

[Phosphate acetyltransferase-acetate kinase pathway, acetyl-CoA => acetate (module M00579, complete in this genome)]
1. Acetyl-CoA <=> Acetyl phosphate. Acetyl-CoA + Orthophosphate <=> CoA + Acetyl phosphate (R00230, EC 2.3.1.8). Catalysed by phosphate acetyltransferase: THII_1281.
2. Acetyl phosphate <=> Acetate. ATP + Acetate <=> ADP + Acetyl phosphate (R00315, EC 2.7.2.1). Catalysed by acetate kinase: THII_2859.

[Modules complete in this genome]
- Phosphate acetyltransferase-acetate kinase pathway, acetyl-CoA => acetate (M00579)
